A KEGG organism pathway
Organism: Mangrovivirga cuniculi (Prokaryotes > Bacteria > Bacteroidota > Mangrovivirga)
The steps and any description are KEGG's general ones. This genome's genes are matched to them by orthology.

## Reaction sequence 1
Step 1: Acetyl-CoA + Oxaloacetate <=> Citrate. Citrate + CoA <=> Acetyl-CoA + H2O + Oxaloacetate (R00351, EC 2.3.3.1). Catalysed by citrate synthase: gltA (DCC35_10125).
Step 2: Citrate <=> cis-Aconitate. Citrate <=> cis-Aconitate + H2O (R01325, EC 4.2.1.3). Catalysed by aconitate hydratase A / 2-methylisocitrate dehydratase: DCC35_08725, acnA (DCC35_12755).
Step 3: cis-Aconitate <=> Isocitrate. Isocitrate <=> cis-Aconitate + H2O (R01900, EC 4.2.1.3). Catalysed by aconitate hydratase A / 2-methylisocitrate dehydratase: DCC35_08725, acnA.
Step 4: Isocitrate => Glyoxylate. Isocitrate <=> Succinate + Glyoxylate (R00479, EC 4.1.3.1). Catalysed by isocitrate/methylisocitrate lyase: DCC35_08680.
Step 5: Acetyl-CoA + Glyoxylate <=> (S)-Malate. (S)-Malate + CoA <=> Acetyl-CoA + H2O + Glyoxylate (R00472, EC 2.3.3.9). Catalysed by malate synthase: DCC35_08675.
Step 6: (S)-Malate <=> Oxaloacetate. (S)-Malate + NAD+ <=> Oxaloacetate + NADH + H+ (R00342, EC 1.1.1.37). Catalysed by malate dehydrogenase: mdh (DCC35_07805).

## Reaction sequence 2 (genes listed for only part of it)
Step 1: Propanoyl-CoA => (S)-Methylmalonyl-CoA. Reaction R01859. No gene is listed for this step.
Step 2: (S)-Methylmalonyl-CoA => (R)-Methylmalonyl-CoA. (R)-Methylmalonyl-CoA <=> (S)-Methylmalonyl-CoA (R02765, EC 5.1.99.1). Catalysed by methylmalonyl-CoA/ethylmalonyl-CoA epimerase: mce (DCC35_17510).
Step 3: (R)-Methylmalonyl-CoA <=> Succinyl-CoA (R00833, EC 5.4.99.2). Catalysed by methylmalonyl-CoA mutase: DCC35_04025, DCC35_04030.

## Further reactions
* Acetyl-CoA => Acetoacetyl-CoA. 2 Acetyl-CoA <=> CoA + Acetoacetyl-CoA (R00238, EC 2.3.1.9). Catalysed by acetyl-CoA C-acetyltransferase: DCC35_12380.
* (2S)-Ethylmalonyl-CoA <=> (2R)-Ethylmalonyl-CoA (R09979, EC 5.1.99.1). Catalysed by methylmalonyl-CoA/ethylmalonyl-CoA epimerase: mce.
* Glycine => L-Serine. 5,10-Methylenetetrahydrofolate + Glycine + H2O <=> Tetrahydrofolate + L-Serine (R00945, EC 2.1.2.1). Catalysed by glycine hydroxymethyltransferase: glyA (DCC35_01880).
* Hydroxypyruvate => D-Glycerate. D-Glycerate + NAD+ <=> Hydroxypyruvate + NADH + H+ (R01388, EC 1.1.1.29). Catalysed by glycerate dehydrogenase: DCC35_05055.
* Glycine => Ammonia. Glycine + Tetrahydrofolate + NAD+ <=> 5,10-Methylenetetrahydrofolate + Ammonia + CO2 + NADH + H+ (R01221, EC 1.4.1.27). Catalysed by glycine cleavage system P protein (glycine dehydrogenase): gcvP (DCC35_01645); dihydrolipoyl dehydrogenase: lpdA (DCC35_00095), lpdA (DCC35_05620), DCC35_15265; glycine cleavage system T protein (aminomethyltransferase): gcvT (DCC35_18155); glycine cleavage system H protein: gcvH (DCC35_06110).
* Glycolate <=> Glyoxylate. Glycolate + NAD+ <=> Glyoxylate + NADH + H+ (R00717, EC 1.1.1.29). Catalysed by glycerate dehydrogenase: DCC35_05055.
* L-Glutamate => L-Glutamine. ATP + L-Glutamate + Ammonia <=> ADP + Orthophosphate + L-Glutamine (R00253, EC 6.3.1.2). Catalysed by glutamine synthetase: DCC35_09780.
* D-Glycerate => 2-Phospho-D-glycerate. D-Glycerate + ATP <=> 2-Phospho-D-glycerate + ADP (R08572, EC 2.7.1.165). Catalysed by glycerate 2-kinase: DCC35_02710.
* Acetate => Acetyl-CoA. ATP + Acetate + CoA <=> AMP + Diphosphate + Acetyl-CoA (R00235, EC 6.2.1.1). Catalysed by acetyl-CoA synthetase: acs (DCC35_14395).
* 4-Hydroxy-2-oxoglutarate <=> Pyruvate + Glyoxylate (R00470, EC 4.1.3.42). Catalysed by 2-dehydro-3-deoxyphosphogluconate aldolase / (4S)-4-hydroxy-2-oxoglutarate aldolase: DCC35_00195, DCC35_17630.
* N-Formylderivatives => Formate. N-Formyl-L-glutamate + H2O <=> Formate + L-Glutamate (R00525, EC 3.5.1.68). Catalysed by N-formylglutamate deformylase: DCC35_12415.

Name of this pathway: Glyoxylate and dicarboxylate metabolism - Mangrovivirga cuniculi
KEGG pathway fpf00630
Class: Metabolism > Carbohydrate metabolism

## Modules complete in this genome
* Glyoxylate cycle (M00012)
* Glycine cleavage system (M00621)
